Pathway: Methane metabolism - Marinobacter nanhaiticus
KEGG pathway mnk00680
Organism: Marinobacter nanhaiticus (Prokaryotes > Bacteria > other Gammaproteobacteria > Marinobacter)
The steps and any description are KEGG's general ones. This genome's genes are matched to them by orthology.
Only part of this genome's gene assignments is listed here.
Class: Metabolism > Energy metabolism

Serine biosynthesis, glycerate-3P => serine (module M00020, complete in this genome)
1) 3-Phospho-D-glycerate => 3-Phosphonooxypyruvate. 3-Phospho-D-glycerate + NAD+ <=> 3-Phosphonooxypyruvate + NADH + H+ (R01513, EC 1.1.1.95). Catalysed by D-3-phosphoglycerate dehydrogenase / 2-oxoglutarate reductase: serA (RE428_15580).
2) 3-Phosphonooxypyruvate => O-Phospho-L-serine. O-Phospho-L-serine + 2-Oxoglutarate <=> 3-Phosphonooxypyruvate + L-Glutamate (R04173, EC 2.6.1.52). Catalysed by phosphoserine aminotransferase: serC (RE428_28270).
3) O-Phospho-L-serine => L-Serine. O-Phospho-L-serine + H2O <=> L-Serine + Orthophosphate (R00582, EC 3.1.3.3). Catalysed by phosphoserine phosphatase: serB (RE428_16720); phosphoserine / homoserine phosphotransferase: thrH (RE428_26480).

Formaldehyde assimilation, ribulose monophosphate pathway (module M00345, partly present)
1) D-Ribulose 5-phosphate + Formaldehyde => D-arabino-Hex-3-ulose 6-phosphate. Reaction R05338.
2) D-arabino-Hex-3-ulose 6-phosphate => D-Fructose 6-phosphate. Reaction R05339.
3) D-Fructose 6-phosphate => D-Fructose 1,6-bisphosphate. ATP + D-Fructose 6-phosphate <=> ADP + D-Fructose 1,6-bisphosphate (R00756, EC 2.7.1.11). Catalysed by ATP-dependent phosphofructokinase / diphosphate-dependent phosphofructokinase: RE428_36390.
4) D-Fructose 1,6-bisphosphate <=> D-Glyceraldehyde 3-phosphate. D-Fructose 1,6-bisphosphate <=> Glycerone phosphate + D-Glyceraldehyde 3-phosphate (R01068, EC 4.1.2.13). Catalysed by fructose-bisphosphate aldolase, class II: fba (RE428_37490).

Further reactions
- Glycine => L-Serine. 5,10-Methylenetetrahydrofolate + Glycine + H2O <=> Tetrahydrofolate + L-Serine (R00945, EC 2.1.2.1). Catalysed by glycine hydroxymethyltransferase: RE428_24120.
- 2-Phospho-D-glycerate <=> Phosphoenolpyruvate. 2-Phospho-D-glycerate <=> Phosphoenolpyruvate + H2O (R00658, EC 4.2.1.11). Catalysed by enolase 1/2/3: eno (RE428_28960).
- Phosphoenolpyruvate => Oxaloacetate. Orthophosphate + Oxaloacetate <=> H2O + Phosphoenolpyruvate + CO2 (R00345, EC 4.1.1.31). Catalysed by phosphoenolpyruvate carboxylase: ppc (RE428_34870).
- Acetate <=> Acetyl phosphate. ATP + Acetate <=> ADP + Acetyl phosphate (R00315, EC 2.7.2.1). Catalysed by acetate kinase: RE428_22010.
- Acetyl phosphate <=> Acetyl-CoA. Acetyl-CoA + Orthophosphate <=> CoA + Acetyl phosphate (R00230, EC 2.3.1.8). Catalysed by phosphate acetyltransferase: pta (RE428_22000).
- L-Serine => 5,10-Methylenetetrahydromethanopterin. L-Serine + 5,6,7,8-Tetrahydromethanopterin <=> 5,10-Methylenetetrahydromethanopterin + Glycine + H2O (R09099, EC 2.1.2.1). Catalysed by glycine hydroxymethyltransferase: RE428_24120.
- 2-Phospho-D-glycerate <=> 3-Phospho-D-glycerate (R01518, EC 5.4.2.12). Catalysed by 2,3-bisphosphoglycerate-independent phosphoglycerate mutase: gpmM (RE428_39520).
- Formate => CO2. Formate + NAD+ <=> H+ + CO2 + NADH (R00519, EC 1.17.1.9). Catalysed by formate dehydrogenase major subunit: fdhF_1 (RE428_05690), fdhF_2 (RE428_16240); formate dehydrogenase iron-sulfur subunit: RE428_05700; formate dehydrogenase subunit gamma: RE428_05710.
- Pyruvate => Phosphoenolpyruvate. ATP + Pyruvate + H2O <=> AMP + Phosphoenolpyruvate + Orthophosphate (R00199, EC 2.7.9.2). Catalysed by pyruvate, water dikinase: ppsA (RE428_19840).
- Formaldehyde => Formate. Formaldehyde + NAD+ + H2O <=> Formate + NADH + H+ (R00604, EC 1.2.1.46). Catalysed by glutathione-independent formaldehyde dehydrogenase: fdhA (RE428_24130).
- S-Formylglutathione => Formate. S-Formylglutathione + H2O <=> Formate + Glutathione (R00527, EC 3.1.2.12). Catalysed by S-formylglutathione hydrolase: fghA (RE428_03220).

Modules complete in this genome
- Serine biosynthesis, glycerate-3P => serine (M00020)
